A KEGG organism pathway
Organism: Polaribacter huanghezhanensis (Prokaryotes > Bacteria > Bacteroidota > Polaribacter)
Projected from a reference pathway through KEGG orthologs, so not all of it need apply to this organism.

## Reaction sequence 1 (genes listed for only part of it)
(1) Propanoyl-CoA => (S)-Methylmalonyl-CoA. Reaction R01859. No gene is listed for this step.
(2) (S)-Methylmalonyl-CoA <=> (R)-Methylmalonyl-CoA. (R)-Methylmalonyl-CoA <=> (S)-Methylmalonyl-CoA (R02765, EC 5.1.99.1). Catalysed by methylmalonyl-CoA/ethylmalonyl-CoA epimerase: fosB_1 (KCTC32516_01044).
(3) (R)-Methylmalonyl-CoA <=> Succinyl-CoA (R00833, EC 5.4.99.2). Catalysed by methylmalonyl-CoA mutase: mutB (KCTC32516_01524), scpA (KCTC32516_01526).

## Further reactions
(Z)-But-2-ene-1,2,3-tricarboxylate <=> (2S,3R)-3-Hydroxybutane-1,2,3-tricarboxylate. (2S,3R)-3-Hydroxybutane-1,2,3-tricarboxylate <=> (Z)-But-2-ene-1,2,3-tricarboxylate + H2O (R04425, EC 4.2.1.99). Catalysed by aconitate hydratase A / 2-methylisocitrate dehydratase: acn (KCTC32516_01949).
Propanoyl-CoA <=> Propionyladenylate. Propionyladenylate + CoA <=> AMP + Propanoyl-CoA (R00926, EC 6.2.1.1). Catalysed by acetyl-CoA synthetase: acsA (KCTC32516_01697).
Propionyladenylate <=> Propanoate. ATP + Propanoate <=> Diphosphate + Propionyladenylate (R01354, EC 6.2.1.1). Catalysed by acetyl-CoA synthetase: acsA.
Thiamin diphosphate + 2-Oxobutanoate => 2-(alpha-Hydroxypropyl)thiamine diphosphate. 2-Oxobutanoate + Thiamin diphosphate <=> 2-(alpha-Hydroxypropyl)thiamine diphosphate + CO2 (R10996, EC 1.2.4.4). Catalysed by 2-oxoisovalerate dehydrogenase E1 component: bfmBAB_2 (KCTC32516_02056).
2-(alpha-Hydroxypropyl)thiamine diphosphate + Enzyme N6-(lipoyl)lysine <=> Enzyme N6-(S-propyldihydrolipoyl)lysine + Thiamin diphosphate (R10997, EC 1.2.4.4). Catalysed by 2-oxoisovalerate dehydrogenase E1 component: bfmBAB_2.
Enzyme N6-(dihydrolipoyl)lysine => Enzyme N6-(lipoyl)lysine. Enzyme N6-(dihydrolipoyl)lysine + NAD+ <=> Enzyme N6-(lipoyl)lysine + NADH + H+ (R07618, EC 1.8.1.4). Catalysed by dihydrolipoyl dehydrogenase: lpd (KCTC32516_02344), KCTC32516_01122.
Acetyl-CoA => Malonyl-CoA. ATP + Acetyl-CoA + HCO3- <=> ADP + Orthophosphate + Malonyl-CoA (R00742, EC 6.4.1.2). Catalysed by acetyl-CoA carboxylase, biotin carboxylase subunit: accC (KCTC32516_01019); acetyl-CoA carboxylase carboxyl transferase subunit alpha: accA (KCTC32516_01643); acetyl-CoA carboxylase carboxyl transferase subunit beta: accD (KCTC32516_00352); acetyl-CoA carboxylase biotin carboxyl carrier protein: accB (KCTC32516_01020).
Succinate <=> Succinyl-CoA. ATP + Succinate + CoA <=> ADP + Orthophosphate + Succinyl-CoA (R00405, EC 6.2.1.5). Catalysed by succinyl-CoA synthetase alpha subunit: sucD (KCTC32516_02112); succinyl-CoA synthetase beta subunit: sucC (KCTC32516_02276).
Glycerone phosphate => Methylglyoxal. Glycerone phosphate <=> Methylglyoxal + Orthophosphate (R01016, EC 4.2.3.3). Catalysed by methylglyoxal synthase: mgsA (KCTC32516_00058).
Methylglyoxal => Hydroxyacetone. Methylglyoxal + NADPH + H+ <=> Hydroxyacetone + NADP+ (R02528, EC 1.1.1.-). Catalysed by NADP-dependent alcohol dehydrogenase: yqhD (KCTC32516_02047).

This pathway is Propanoate metabolism - Polaribacter huanghezhanensis.
KEGG pathway phg00640
Class: Metabolism > Carbohydrate metabolism
